L-leucine biosynthesis in Fusarium albosuccineum

Class: Amino-acid biosynthesis. Proteins placed by automatic annotation (unreviewed entries).

Sub-pathway: L-leucine from 3-methyl-2-oxobutanoate
Step 2 of 4: 3-isopropylmalate dehydratase (EC 4.2.1.33). Genes: FALBO_16762 (A0A8H4KCH9)
  (2R,3S)-3-isopropylmalate = (2S)-2-isopropylmalate [RHEA:32287]
